N(7)-methylguanine-tRNA biosynthesis in Macrococcus brunensis

Class: tRNA modification. Proteins placed by automatic annotation (unreviewed entries).

Member: tRNA (guanine(46)-N(7))-methyltransferase (EC 2.1.1.33). Genes: trmB (ERX27_02255, A0A4R6BFN9)
  guanosine(46) in tRNA + S-adenosyl-L-methionine = N(7)-methylguanosine(46) in tRNA + S-adenosyl-L-homocysteine [RHEA:42708]
